Biosynthesis of various antibiotics - Nocardia gipuzkoensis
KEGG pathway ngp00998
Organism: Nocardia gipuzkoensis (Prokaryotes > Bacteria > Actinomycetota > Nocardia)
Genes are placed on KEGG's reference pathway by orthology. The organism may not use every step.
Only part of this genome's gene assignments is listed here.
Class: Metabolism > Biosynthesis of other secondary metabolites

Reactions
* Anthraniloyl-CoA => 2-Methylquinolin-4-ol. Anthraniloyl-CoA + 2 Malonyl-CoA <=> 2-Methylquinolin-4-ol + 3 CO2 + 3 CoA (R12049, EC 2.3.1.-). Catalysed by acyl carrier protein: LTT66_03335.
